Arginine biosynthesis - Rhodopseudomonas sp. BAL398
KEGG pathway rhol00220
Organism: Rhodopseudomonas sp. BAL398 (Prokaryotes > Bacteria > Alphaproteobacteria > Rhodopseudomonas)
Derived from the reference map by orthology, which does not show that the pathway is active here.
Only part of this genome's gene assignments is listed here.
Class: Metabolism > Amino acid metabolism

Ornithine biosynthesis, glutamate => ornithine (module M00028, complete in this genome):
1. L-Glutamate => N-Acetyl-L-glutamate. Acetyl-CoA + L-Glutamate <=> CoA + N-Acetyl-L-glutamate (R00259, EC 2.3.1.1). Catalysed by glutamate N-acetyltransferase / amino-acid N-acetyltransferase: argJ (RBJ75_22415).
2. N-Acetyl-L-glutamate => N-Acetyl-L-glutamate 5-phosphate. ATP + N-Acetyl-L-glutamate <=> ADP + N-Acetyl-L-glutamate 5-phosphate (R02649, EC 2.7.2.8). Catalysed by acetylglutamate kinase: argB (RBJ75_22625).
3. N-Acetyl-L-glutamate 5-phosphate => N-Acetyl-L-glutamate 5-semialdehyde. N-Acetyl-L-glutamate 5-semialdehyde + Orthophosphate + NADP+ <=> N-Acetyl-L-glutamate 5-phosphate + NADPH + H+ (R03443, EC 1.2.1.38). Catalysed by N-acetyl-gamma-glutamyl-phosphate reductase: argC (RBJ75_03945).
4. N-Acetyl-L-glutamate 5-semialdehyde => N-Acetylornithine. Reaction R02283.
5. N-Acetylornithine => L-Ornithine. N-Acetylornithine + H2O <=> Acetate + L-Ornithine (R00669, EC 3.5.1.16). Catalysed by acetylornithine deacetylase: RBJ75_24325. Alternatively: N-Acetylornithine + L-Glutamate <=> L-Ornithine + N-Acetyl-L-glutamate (R02282, EC 2.3.1.35). Catalysed by glutamate N-acetyltransferase / amino-acid N-acetyltransferase: argJ.

Arginine biosynthesis, ornithine => arginine (module M00844, complete in this genome):
1. Carbamoyl phosphate + L-Ornithine => L-Citrulline. Carbamoyl phosphate + L-Ornithine <=> Orthophosphate + L-Citrulline (R01398, EC 2.1.3.3). Catalysed by ornithine carbamoyltransferase: argF (RBJ75_18295), argF (RBJ75_28200).
2. L-Citrulline + L-Aspartate => N-(L-Arginino)succinate. ATP + L-Citrulline + L-Aspartate <=> AMP + Diphosphate + N-(L-Arginino)succinate (R01954, EC 6.3.4.5). Catalysed by argininosuccinate synthase: argG (RBJ75_21795).
3. N-(L-Arginino)succinate => L-Arginine + Fumarate. N-(L-Arginino)succinate <=> Fumarate + L-Arginine (R01086, EC 4.3.2.1). Catalysed by argininosuccinate lyase: argH (RBJ75_18070).

Further reactions:
- N-Acetyl-L-citrulline => L-Citrulline. N-Acetyl-L-citrulline + H2O <=> Acetate + L-Citrulline (R09107, EC 3.5.1.16). Catalysed by acetylornithine deacetylase: RBJ75_24325.
- L-Glutamine => Carbamoyl phosphate. 2 ATP + L-Glutamine + HCO3- + H2O <=> 2 ADP + Orthophosphate + L-Glutamate + Carbamoyl phosphate (R00575, EC 6.3.5.5). Catalysed by carbamoyl-phosphate synthase large subunit: carB (RBJ75_13520); carbamoyl-phosphate synthase small subunit: carA (RBJ75_26125).
- L-Arginine => L-Ornithine + Urea. L-Arginine + H2O <=> L-Ornithine + Urea (R00551, EC 3.5.3.1). Catalysed by arginase: rocF (RBJ75_17950).
- L-Glutamine => Ammonia. L-Glutamine + H2O <=> L-Glutamate + Ammonia (R00256, EC 3.5.1.2, 6.3.5.5). Catalysed by carbamoyl-phosphate synthase large subunit: carB; carbamoyl-phosphate synthase small subunit: carA; phosphoribosylformylglycinamidine synthase subunit PurQ / glutaminase: purQ (RBJ75_12005).
- Urea-1-carboxylate => CO2. Urea-1-carboxylate + H2O <=> 2 CO2 + 2 Ammonia (R00005, EC 3.5.1.54). Catalysed by allophanate hydrolase: atzF (RBJ75_27450).
- Urea => Ammonia + HCO3-. Urea + 2 H2O <=> HCO3- + 2 Ammonia (R13420, EC 3.5.1.5). Catalysed by urease subunit alpha: ureC (RBJ75_01335), ureC (RBJ75_10160).
- 2-Oxoglutarate => L-Glutamate. L-Aspartate + 2-Oxoglutarate <=> Oxaloacetate + L-Glutamate (R00355, EC 2.6.1.1). Catalysed by aspartate aminotransferase: RBJ75_15125.

Modules complete in this genome:
- Ornithine biosynthesis, glutamate => ornithine (M00028)
- Arginine biosynthesis, ornithine => arginine (M00844)
